Organism: Vaccinium macrocarpon
Source: MapMan bin assignment (PLAZA 5.0)

Component CAP-C/SMC4 (2):
vmacro02215, vmacro05694

Component CAP-E2/SMC2 (1):
vmacro06809

MapMan bin: Cell cycle organisation > mitosis and meiosis > chromatin condensation > condensin I/II complex
Identifier: 13.3.1.1
Parent bin: Cell cycle organisation > mitosis and meiosis > chromatin condensation
Child terms with annotated genes: Cell cycle organisation > mitosis and meiosis > chromatin condensation > condensin I/II complex > component CAP-C/SMC4 (2); Cell cycle organisation > mitosis and meiosis > chromatin condensation > condensin I/II complex > component CAP-E2/SMC2 (1)
